FMN biosynthesis in Glaciibacter psychrotolerans

Class: Cofactor biosynthesis. Proteins placed by automatic annotation (unreviewed entries).

Sub-pathway: FMN from riboflavin (ATP route)
Step 1 of 1: riboflavin kinase (EC 2.7.1.26); FAD synthase (EC 2.7.7.2). Genes: HNR05_001806 (A0A7Z0J648)
  riboflavin + ATP = FMN + ADP + H(+) [RHEA:14357]
  FMN + ATP + H(+) = FAD + diphosphate [RHEA:17237]
